Organism: Lotus japonicus
Source: MapMan bin assignment (PLAZA 5.0)

Genes assigned to this bin (2):
- Lj2g0007679
- Lj4g0004117

MapMan bin: Protein biosynthesis > ribosome biogenesis > large ribosomal subunit (LSU) > LSU proteome > component RPL29
Identifier: 17.1.2.1.30
Parent bin: Protein biosynthesis > ribosome biogenesis > large ribosomal subunit (LSU) > LSU proteome
